A KEGG organism pathway
Organism: Empedobacter brevis (Prokaryotes > Bacteria > Bacteroidota > Empedobacter)
The steps and any description are KEGG's general ones. This genome's genes are matched to them by orthology.

## Interactions and regulation (reference wiring, genes placed by orthology)
  Key: -> activation, -| inhibition, => induced expression, =| repressed expression, --- binding, -+- dissociation, ..> indirect effect, -/- lost interaction, ... state change.
  Lipopolysaccharide is linked to the complex of F0358_02380 [wzt] + F0358_02385 [wzm] (relation type not given)
  Lipoprotein is linked to the complex of F0358_02265 [lolD] + F0358_08910 [lolC_E_F]/F0358_16960 [lolC_E_F] (relation type not given)
  Lipopolysaccharide is linked to the complex of lptB + F0358_03285 [lptG] + F0358_07280 [lptF] (relation type not given)
  Phospholipid is linked to the complex of F0358_03025 [mlaF] + F0358_03020 [mlaE] + F0358_08535 [mlaD] (relation type not given)

## Genes
  F0358_08535: MCE family protein [K02067]
  F0358_03020: ABC transporter permease [K02066]
  F0358_03025: ATP-binding cassette domain-containing protein [K02065]
  F0358_02385: ABC transporter permease [K09690]
  F0358_02380: ABC transporter ATP-binding protein [K09691; EC 7.5.2.14]
  F0358_08910: ABC transporter permease [K09808]
  F0358_16960: ABC transporter permease [K09808]
  F0358_02265: ABC transporter ATP-binding protein [K09810; EC 7.6.2.-]
  F0358_07280: YjgP/YjgQ family permease [K07091]
  F0358_03285: YjgP/YjgQ family permease [K11720]
  lptB (F0358_08920): LPS export ABC transporter ATP-binding protein [K06861; EC 7.5.2.5]
  F0358_00045: FtsX-like permease family protein [K09811]
  F0358_07855: ATP-binding cassette domain-containing protein [K09812]
  F0358_05425: ATP-binding cassette domain-containing protein [K11085; EC 7.5.2.6]
  F0358_02280: ABC transporter ATP-binding protein [K18889]
  F0358_00920: ABC transporter ATP-binding protein [K18890]
  F0358_02880: peptidase domain-containing ABC transporter [K20344]

Name of this pathway: ABC transporters - Empedobacter brevis
KEGG pathway ebv02010
Class: Environmental Information Processing > Membrane transport
